Organism: Oryza sativa Japonica Group
Source: MapMan bin assignment (MapMan store resource 541)

Genes assigned to this bin (1):
- LOC4347190 (phospholipid:diacylglycerol acyltransferase 1)

MapMan bin: Lipid metabolism > glycerolipid metabolism > triacylglycerol biosynthesis > phospholipid:diacylglycerol acyltransferase activities > phospholipid:diacylglycerol acyltransferase (PDAT)
Identifier: 5.2.3.2.1
Parent bin: Lipid metabolism > glycerolipid metabolism > triacylglycerol biosynthesis > phospholipid:diacylglycerol acyltransferase activities
